Organism: Rattus norvegicus (translated from human by orthology)
Evidence: text mining, prediction, high-throughput screens or automatic expansion of pathway diagrams; not curated as such by hand

Text-mined or predicted regulation:
1. Transcription factors without a cited paper, each regulates transcription of [this gene product]: A0A0G2JXN7, A0A0G2K331, A0A8I5ZY95, A0A8I6ADX8, A0A8I6AKC1, A6HIJ2, A6IHA5, Atf7, Batf, Bcl11a, Crem, Fli1, Gata1, Irf9, Maf, Mafb, Mafg, Mef2a, Nfatc1, Nfe2, Nfe2l1, Nfkb2, Pax5, Q6MG87, Runx1, Runx3, Smad4, Tal1, Tcf3, Terf1, Yy1 [ReMap, DoRothEA confidence D]; A0A8I5ZMQ8, Spi1 [PAZAR, ReMap, DoRothEA confidence B]; Ebf1 [JASPAR, ReMap, DoRothEA confidence C]; Egr1, Ets1, Fos, Foxa1, Gata2, Gata3, Hnf4a, Tfap2c, Tp53 [PAZAR, DoRothEA confidence D]; F7EYG9, Mef2c, Rbpj, Stat5b [ARACNe-GTEx, ReMap, DoRothEA confidence C]

Target: A0A8I6ACW4
Identifier: A0A8I6ACW4